Organism: Solanum tuberosum
Source: PlantRegMap
Method: promoter scan with the factor's binding motif, no further support

Genes with the motif in their promoter (210):
PGSC0003DMG401017953, PGSC0003DMG400004677, PGSC0003DMG401003179, PGSC0003DMG400016555, PGSC0003DMG400025731, PGSC0003DMG400020156, PGSC0003DMG400003087, PGSC0003DMG400035198, PGSC0003DMG400000449, PGSC0003DMG400027287, PGSC0003DMG400011816, PGSC0003DMG400006859, PGSC0003DMG400031790, PGSC0003DMG401028528, PGSC0003DMG400010653, PGSC0003DMG400003920, PGSC0003DMG400026921, PGSC0003DMG400025502, PGSC0003DMG400004986, PGSC0003DMG400029407, PGSC0003DMG400026526, PGSC0003DMG400014646, PGSC0003DMG400008523, PGSC0003DMG400005271, PGSC0003DMG400003007,
PGSC0003DMG400012687, PGSC0003DMG400030797, PGSC0003DMG400023513, PGSC0003DMG400030955, PGSC0003DMG400027209, PGSC0003DMG400001863, PGSC0003DMG400005833, PGSC0003DMG400035020, PGSC0003DMG400005784, PGSC0003DMG400015770, PGSC0003DMG400015809, PGSC0003DMG400007177, PGSC0003DMG400003819, PGSC0003DMG400012855, PGSC0003DMG400023462, PGSC0003DMG400030962, PGSC0003DMG400026941, PGSC0003DMG400004765, PGSC0003DMG400021214, PGSC0003DMG400015413, PGSC0003DMG400000552, PGSC0003DMG400027582, PGSC0003DMG400012282, PGSC0003DMG400037659, PGSC0003DMG400005119,
PGSC0003DMG400028510, PGSC0003DMG400024055, PGSC0003DMG400002924, PGSC0003DMG400013493, PGSC0003DMG400031281, PGSC0003DMG400024093, PGSC0003DMG400029581, PGSC0003DMG402033568, PGSC0003DMG400042543, PGSC0003DMG400032567, PGSC0003DMG400003850, PGSC0003DMG400020812, PGSC0003DMG400022219, PGSC0003DMG400012261, PGSC0003DMG400013280, PGSC0003DMG400003000, PGSC0003DMG400002005, PGSC0003DMG400031261, PGSC0003DMG400030601, PGSC0003DMG400004847, PGSC0003DMG400028887, PGSC0003DMG400010583, PGSC0003DMG400028624, PGSC0003DMG400028643, PGSC0003DMG401015580,
PGSC0003DMG400019345, PGSC0003DMG402011536, PGSC0003DMG400029401, PGSC0003DMG400011205, PGSC0003DMG400038085, PGSC0003DMG400024033, PGSC0003DMG400001131, PGSC0003DMG400016736, PGSC0003DMG400029465, PGSC0003DMG400004799, PGSC0003DMG400016055, PGSC0003DMG400011557, PGSC0003DMG400025384, PGSC0003DMG400012816, PGSC0003DMG400026168, PGSC0003DMG400007279, PGSC0003DMG400030414, PGSC0003DMG400009940, PGSC0003DMG400001779, PGSC0003DMG400001129, PGSC0003DMG400011025, PGSC0003DMG400033639, PGSC0003DMG400002118, PGSC0003DMG400007898, PGSC0003DMG400001629,
PGSC0003DMG400014296, PGSC0003DMG400013000, PGSC0003DMG400038767, PGSC0003DMG400027068, PGSC0003DMG400016932, PGSC0003DMG400038800, PGSC0003DMG400022819, PGSC0003DMG400000030, PGSC0003DMG400013468, PGSC0003DMG400042597, PGSC0003DMG400031106, PGSC0003DMG400010624, PGSC0003DMG400006487, PGSC0003DMG400029325, PGSC0003DMG400016238, PGSC0003DMG400045032, PGSC0003DMG400030870, PGSC0003DMG400041189, PGSC0003DMG402020463, PGSC0003DMG400026237, PGSC0003DMG400023875, PGSC0003DMG400020056, PGSC0003DMG400046206, PGSC0003DMG400024799, PGSC0003DMG400026495,
PGSC0003DMG400011463, PGSC0003DMG400005348, PGSC0003DMG400007881, PGSC0003DMG401012192, PGSC0003DMG400001835, PGSC0003DMG400007282, PGSC0003DMG400047231, PGSC0003DMG400029548, PGSC0003DMG400017517, PGSC0003DMG400012149, PGSC0003DMG400002149, PGSC0003DMG400039672, PGSC0003DMG400001363, PGSC0003DMG400019290, PGSC0003DMG400012448, PGSC0003DMG400001389, PGSC0003DMG400022190, PGSC0003DMG403027896, PGSC0003DMG400015690, PGSC0003DMG402006332, PGSC0003DMG400031376, PGSC0003DMG400001715, PGSC0003DMG401022191, PGSC0003DMG400025178, PGSC0003DMG401008657,
PGSC0003DMG400040240, PGSC0003DMG402028300, PGSC0003DMG401027256, PGSC0003DMG400008155, PGSC0003DMG400027041, PGSC0003DMG400026162, PGSC0003DMG400045458, PGSC0003DMG400004161, PGSC0003DMG400014386, PGSC0003DMG401020126, PGSC0003DMG402027917, PGSC0003DMG400010520, PGSC0003DMG400018346, PGSC0003DMG400042112, PGSC0003DMG400041204, PGSC0003DMG400045899, PGSC0003DMG400031004, PGSC0003DMG400026465, PGSC0003DMG400017562, PGSC0003DMG400042874, PGSC0003DMG400011546, PGSC0003DMG400006991, PGSC0003DMG400029926, PGSC0003DMG400000329, PGSC0003DMG400003926,
PGSC0003DMG400014347, PGSC0003DMG402023595, PGSC0003DMG400007993, PGSC0003DMG400005102, PGSC0003DMG400037036, PGSC0003DMG400020167, PGSC0003DMG400034862, PGSC0003DMG400006202, PGSC0003DMG400026516, PGSC0003DMG400018085, PGSC0003DMG400027670, PGSC0003DMG400012174, PGSC0003DMG400023466, PGSC0003DMG400001304, PGSC0003DMG400025306, DHAR, PGSC0003DMG400008634, PGSC0003DMG400020629, PGSC0003DMG400047331, PGSC0003DMG400045254, PGSC0003DMG400001335, PGSC0003DMG400001545, PGSC0003DMG400024112, PGSC0003DMG400005688, PGSC0003DMG400041979,
PGSC0003DMG400020983, PGSC0003DMG400045660, PGSC0003DMG400024711, PGSC0003DMG400023935, PGSC0003DMG400008261, PGSC0003DMG400004750, PGSC0003DMG400015507, PGSC0003DMG400014792, PGSC0003DMG400003832, PGSC0003DMG400005828

Regulon: PGSC0003DMG400002727 targets
